Organism: Metarhizium guizhouense ARSEF 977. Proteins placed by automatic annotation (unreviewed entries).

Other members. Genes: MGU_05532 (A0A0B4GK76)

Pathway: D-xylose degradation (carbohydrate metabolism) in Metarhizium guizhouense ARSEF 977.
